16bestgem Undaria pinnatifida: flavin biosynthesis I (bacteria and plants)
Organism: Undaria pinnatifida
9 reactions and 19 genes.

reaction | equation | compartment | EC | gene rule | PMID
3,4-Dihydroxy-2-butanone 4-phosphate synthase | D-ribulose 5-phosphate => H+ + formate + 1-deoxy-L-glycero-tetrulose 4-phosphate | cytosol | - | (UNPIN0021CG0510) or (UNPIN2002CG0020 and UNPIN0123CG0210) or (UNPIN0369CG0160) or (UNPIN0103CG0050) or (UNPIN0459CG0140) | -
6,7-Dimethyl-8-(1-D-ribityl)lumazine:6,7-dimethyl-8-(1-D-ribityl) | 5-amino-6-(D-ribitylamino)uracil + 1-deoxy-L-glycero-tetrulose 4-phosphate => H+ + 6,7-dimethyl-8-(1-D-ribityl)lumazine + phosphate + 2 H2O | cytosol | - | UNPIN0307CG0020 | -
6,7-Dimethyl-8-(1-D-ribityl)lumazine:6,7-dimethyl-8-(1-D-ribityl) | 2 6,7-dimethyl-8-(1-D-ribityl)lumazine + H+ => 5-amino-6-(D-ribitylamino)uracil + riboflavin | cytosol | - | (UNPIN0576CG0080) or (UNPIN0307CG0020) | -
ATP:riboflavin 5'-phosphotransferase | ATP + riboflavin => FMN + ADP + H+ | cytosol | - | (UNPIN3568CG0010 and UNPIN0020CG0690) or (UNPIN0152CG0060 and UNPIN0152CG0050) or (UNPIN0152CG0050) or (UNPIN0152CG0060 and UNPIN0152CG0050 and UNPIN3568CG0010 and UNPIN0020CG0690) or (UNPIN0001CG0660) | -
ATP:FMN adenylyltransferase | FMN + ATP + H+ <=> FAD + diphosphate | cytosol | - | (UNPIN0231CG0030) or (UNPIN0245CG0230 and UNPIN0118CG0010) or (UNPIN0152CG0060 and UNPIN0152CG0050) or (UNPIN0231CG0030 and UNPIN0245CG0230 and UNPIN0118CG0010) or (UNPIN0152CG0050) or (UNPIN3568CG0010 and UNPIN0020CG0690) or (UNPIN0152CG0060 and UNPIN0152CG0050 and UNPIN3568CG0010 and UNPIN0020CG0690) or (UNPIN0001CG0660) | -
GTP 7,8-8,9-dihydrolase (pyrophosphate-forming) | 4 H2O + GTP => 3 H+ + 2 phosphate + 2,5-diamino-6-(5-phospho-D-ribosylamino)pyrimidin-4(3H)-one + formate | cytosol | - | (UNPIN0459CG0140) or (UNPIN0369CG0160) or (UNPIN0103CG0050) or (UNPIN0021CG0510) or (UNPIN2002CG0020 and UNPIN0123CG0210) or (UNPIN0347CG0060) | -
2,5-Diamino-6-hydroxy-4-(5-phosphoribosylamino)-pyrimidine | H+ + H2O + 2,5-diamino-6-(5-phospho-D-ribosylamino)pyrimidin-4(3H)-one => ammonium + 5-amino-6-(5-phospho-D-ribosylamino)uracil | cytosol | - | (UNPIN2002CG0020 and UNPIN0123CG0210) or (UNPIN0103CG0050) or (UNPIN0789CG0020) | -
5-amino-6-(5-phosphoribitylamino)uracil:NADP+ 1'-oxidoreductase | 5-amino-6-(5-phospho-D-ribosylamino)uracil + NADPH + H+ => 5-amino-6-(5-phospho-D-ribitylamino)uracil + NADP+ | cytosol | - | (UNPIN0103CG0050) or (UNPIN2002CG0020 and UNPIN0123CG0210) or (UNPIN0789CG0020) | -
pyrimidine phosphatase | 5-amino-6-(5-phospho-D-ribitylamino)uracil + H2O => 5-amino-6-(D-ribitylamino)uracil + phosphate | cytosol | - | UNPIN0004CG0580 | -

Genes: UNPIN0021CG0510, UNPIN2002CG0020, UNPIN0123CG0210, UNPIN0369CG0160, UNPIN0103CG0050, UNPIN0459CG0140, UNPIN0231CG0030, UNPIN0245CG0230, UNPIN0118CG0010, UNPIN0152CG0060, UNPIN0152CG0050, UNPIN3568CG0010, UNPIN0020CG0690, UNPIN0001CG0660, UNPIN0347CG0060, UNPIN0307CG0020, UNPIN0576CG0080, UNPIN0789CG0020, UNPIN0004CG0580